Chondroitin sulfate biosynthesis in Halcyon senegalensis

Class: Glycan metabolism. Proteins placed by automatic annotation (unreviewed entries).

Member: protein xylosyltransferase (EC 2.4.2.26). Genes: Xylt2 (HALSEN_R08131, A0A851YZT2), Xylt1 (HALSEN_R06760, A0A851Z2M9)
  L-seryl-[protein] + UDP-alpha-D-xylose = 3-O-(beta-D-xylosyl)-L-seryl-[protein] + UDP + H(+) [RHEA:50192]
